Phenylacetate degradation in Roseospirillum parvum

Class: Aromatic compound metabolism. Proteins placed by automatic annotation (unreviewed entries).

Member: phenylacetate--CoA ligase (EC 6.2.1.30). Genes: SAMN05421742_10965 (A0A1G8E827)
  2-phenylacetate + ATP + CoA = phenylacetyl-CoA + AMP + diphosphate [RHEA:20956]
